NAD metabolism in Citrobacter amalonaticus YG8
Subsystem of AGORA2 Citrobacter amalonaticus YG8, a genome-scale metabolic model of Citrobacter amalonaticus YG8, version 2.01. It holds 18 reactions and 17 genes.

1. L-aspartate oxidase, EC 1.4.3.16
   L-aspartate + H2O + O2 -> Hydrogen peroxide + Ammonium + Oxaloacetate  (cytosol)
   Genes: Citrobacter_amalonaticus_YG8__.RAST.CDS.3123
   MetaNetX MNXR81763

2. L-aspartate oxidase, EC 1.4.3.16
   L-aspartate + Fumarate -> H+ + Iminoaspartate + Succinate  (cytosol)

3. quinolinate synthase, EC 4.1.99.-
   Dihydroxyacetone phosphate + Iminoaspartate -> 2 H2O + phosphate + quinolinate(2-)  (cytosol)
   Genes: Citrobacter_amalonaticus_YG8__.RAST.CDS.3943
   MetaNetX MNXR84092

4. Nicotinate-Nucleotide Diphosphorylase (Carboxylating), EC 2.4.2.19
   2 H+ + 5-Phospho-alpha-D-ribose 1-diphosphate + quinolinate(2-) -> CO2 + Nicotinate D-ribonucleotide + Diphosphate  (cytosol)
   Genes: Citrobacter_amalonaticus_YG8__.RAST.CDS.3328
   Rhea 12736; KEGG R03348; MetaNetX MNXR101980

5. Nicotinate-Nucleotide Adenylyltransferase, EC 2.7.7.1, 2.7.7.18
   ATP + H+ + Nicotinate D-ribonucleotide -> Deamino-NAD+ + Diphosphate  (cytosol)
   Genes: Citrobacter_amalonaticus_YG8__.RAST.CDS.3843
   Rhea 22863; KEGG R03005; MetaNetX MNXR101978

6. NAD synthase (nh3), EC 6.3.1.5, 6.3.5.1
   ATP + Deamino-NAD+ + Ammonium -> AMP + H+ + NAD+ + Diphosphate  (cytosol)
   Genes: Citrobacter_amalonaticus_YG8__.RAST.CDS.274
   Rhea 21191; KEGG R00189; MetaNetX MNXR101897

7. Nicotinate-nucleotide dimethylbenzimidazole phosphoribosyltransferase, EC 2.4.2.21
   5,6-Dimethylbenzimidazole + Nicotinate D-ribonucleotide -> N1-(5-Phospho-alpha-D-ribosyl)-5,6-dimethylbenzimidazole + H+ + Nicotinate  (cytosol)
   Genes: Citrobacter_amalonaticus_YG8__.RAST.CDS.4328
   MetaNetX MNXR3837

8. NAPRTase, EC 2.4.2.11
   H+ + Nicotinate + 5-Phospho-alpha-D-ribose 1-diphosphate -> Nicotinate D-ribonucleotide + Diphosphate  (cytosol)
   Genes: Citrobacter_amalonaticus_YG8__.RAST.CDS.4133
   MetaNetX MNXR101910

9. Nicotinate D-Ribonucleotide Phosphohydrolase, EC 3.1.3.-, 3.1.3.5
   H2O + Nicotinate D-ribonucleotide -> Nicotinate D-ribonucleoside + phosphate  (cytosol)
   Genes: Citrobacter_amalonaticus_YG8__.RAST.CDS.3102 or Citrobacter_amalonaticus_YG8__.RAST.CDS.3690
   Rhea 30938; KEGG R03346; MetaNetX MNXR102027

10. nucleotide phosphatase, EC 2.4.2.1
   H+ + Nicotinate + alpha-D-Ribose 1-phosphate <-> Nicotinate D-ribonucleoside + phosphate  (cytosol)
   Genes: Citrobacter_amalonaticus_YG8__.RAST.CDS.2591 or Citrobacter_amalonaticus_YG8__.RAST.CDS.328
   MetaNetX MNXR3856

11. L-aspartate oxidase, EC 1.4.3.16
   L-aspartate + O2 -> Hydrogen peroxide + H+ + Iminoaspartate  (cytosol)
   Genes: Citrobacter_amalonaticus_YG8__.RAST.CDS.3123
   MetaNetX MNXR81767

12. NAD Kinase, EC 2.7.1.23
   ATP + NAD+ -> ADP + H+ + NADP+  (cytosol)
   Genes: Citrobacter_amalonaticus_YG8__.RAST.CDS.3162
   Rhea 18632; KEGG R00104; MetaNetX MNXR101882

13. NAD kinase (dTTP), EC 2.7.1.23
   dTTP + NAD+ -> dTDP + H+ + NADP+  (cytosol)
   Genes: Citrobacter_amalonaticus_YG8__.RAST.CDS.3162
   MetaNetX MNXR94325

14. nicotinamide-nucleotide adenylyltransferase, EC 2.7.7.1, 2.7.7.18
   ATP + H+ + NMN -> NAD+ + Diphosphate  (cytosol)
   Genes: Citrobacter_amalonaticus_YG8__.RAST.CDS.2596
   Rhea 21363; KEGG R00137; MetaNetX MNXR95841

15. NMN phosphatase, EC 3.1.3.2
   ADP + H+ + NMN -> ATP + N-Ribosylnicotinamide  (cytosol)
   Genes: Citrobacter_amalonaticus_YG8__.RAST.CDS.2596
   MetaNetX MNXR4644

16. Purine-Nucleoside Phosphorylase, EC 2.4.2.-, 2.4.2.1
   phosphate + N-Ribosylnicotinamide <-> H+ + Nicotinamide + alpha-D-Ribose 1-phosphate  (cytosol)
   Genes: Citrobacter_amalonaticus_YG8__.RAST.CDS.328 or Citrobacter_amalonaticus_YG8__.RAST.CDS.2591
   KEGG R02294; MetaNetX MNXR103048

17. nicotinamidase, EC 3.5.1.19
   H2O + Nicotinamide -> Nicotinate + Ammonium  (cytosol)
   Genes: Citrobacter_amalonaticus_YG8__.RAST.CDS.306
   MetaNetX MNXR83458

18. NAD(P) transhydrogenase (B-specific), EC 1.6.1.1
   NAD+ + NADPH <-> NADH + NADP+  (cytosol)
   Genes: Citrobacter_amalonaticus_YG8__.RAST.CDS.1135 or Citrobacter_amalonaticus_YG8__.RAST.CDS.122 or Citrobacter_amalonaticus_YG8__.RAST.CDS.121
   MetaNetX MNXR3771